# A6JU66
Organism: Rattus norvegicus (translated from human by orthology)
Evidence: text mining, prediction, high-throughput screens or automatic expansion of pathway diagrams; not curated as such by hand
Identifier: A6JU66

Text-mined or predicted regulation:
- Transcription factors without a cited paper, each regulates transcription of A6JU66: A0A8I5ZMQ8, Egr1, Epas1, Esr1, Ets1, Gata3, Hnf4a, Tal1, Tfap2c [PAZAR, DoRothEA confidence D]; Cebpz [ReMap, DoRothEA confidence D]; Fos, Foxa1 [ENCODE-proximal, PAZAR, DoRothEA confidence D]; Irf3, Sp2 [ENCODE-proximal, ReMap, DoRothEA confidence D]; Nfya, Sp1 [ENCODE-proximal]